Pathway: One carbon pool by folate - Methanoregula boonei
KEGG pathway mbn00670
Organism: Methanoregula boonei (Prokaryotes > Archaea > Methanobacteriota > Methanoregula)
The steps and any description are KEGG's general ones. This genome's genes are matched to them by orthology.
Class: Metabolism > Metabolism of cofactors and vitamins

[C1-unit interconversion, prokaryotes (module M00140, partly present)]
Step 1: Tetrahydrofolate <=> 5,10-Methylenetetrahydrofolate. 5,10-Methylenetetrahydrofolate + Glycine + H2O <=> Tetrahydrofolate + L-Serine (R00945, EC 2.1.2.1). Catalysed by glycine hydroxymethyltransferase: Mboo_2187.
Step 2: 5,10-Methylenetetrahydrofolate <=> 5,10-Methenyltetrahydrofolate. 5,10-Methylenetetrahydrofolate + NADP+ <=> 5,10-Methenyltetrahydrofolate + NADPH (R01220, EC 1.5.1.5). Catalysed by methylenetetrahydrofolate dehydrogenase (NADP+) / methenyltetrahydrofolate cyclohydrolase: Mboo_2188.
Step 3: 5,10-Methenyltetrahydrofolate <=> 10-Formyltetrahydrofolate. 5,10-Methenyltetrahydrofolate + H2O <=> 10-Formyltetrahydrofolate + H+ (R01655, EC 3.5.4.9). Catalysed by methylenetetrahydrofolate dehydrogenase (NADP+) / methenyltetrahydrofolate cyclohydrolase: Mboo_2188.
Step 4: 10-Formyltetrahydrofolate <=> Tetrahydrofolate. Reaction R00943. No gene is listed for this step.

[Further reactions]
5,10-Methylenetetrahydrofolate <=> Dihydrofolate. dUMP + 5,10-Methylenetetrahydrofolate <=> Dihydrofolate + dTMP (R02101, EC 2.1.1.45). Catalysed by thymidylate synthase: Mboo_0521.
Folinic acid => 5,10-Methenyltetrahydrofolate. ATP + Folinic acid + H+ <=> ADP + Orthophosphate + 5,10-Methenyltetrahydrofolate (R02301, EC 6.3.3.2). Catalysed by 5-formyltetrahydrofolate cyclo-ligase: Mboo_0994.
5,10-Methenyltetrahydrofolate => Tetrahydrofolate. 5'-Phosphoribosylglycinamide + 5,10-Methenyltetrahydrofolate + H2O <=> 5'-Phosphoribosyl-N-formylglycinamide + Tetrahydrofolate (R04326, EC 2.1.2.2). Catalysed by phosphoribosylglycinamide formyltransferase 1: Mboo_1890.
10-Formyltetrahydrofolate <=> Tetrahydrofolate. 10-Formyltetrahydrofolate + 5'-Phosphoribosylglycinamide <=> Tetrahydrofolate + 5'-Phosphoribosyl-N-formylglycinamide (R04325, EC 2.1.2.2). Catalysed by phosphoribosylglycinamide formyltransferase 1: Mboo_1890.
10-Formyltetrahydrofolate <=> Tetrahydrofolate. 10-Formyltetrahydrofolate + 1-(5'-Phosphoribosyl)-5-amino-4-imidazolecarboxamide <=> Tetrahydrofolate + 1-(5'-Phosphoribosyl)-5-formamido-4-imidazolecarboxamide (R04560, EC 2.1.2.3). Catalysed by phosphoribosylaminoimidazolecarboxamide formyltransferase / IMP cyclohydrolase: Mboo_1205.

[Modules complete in this genome]
Cysteine biosynthesis, homocysteine + serine => cysteine (M00338)
